Organism: Pseudomonas saponiphila. Proteins placed by automatic annotation (unreviewed entries).

Sub-pathway: L-alanine and anthranilate from L-kynurenine
Step 1 of 1: kynureninase (EC 3.7.1.3). Genes: kynU (SAMN05216178_5504, A0A1H4WMR3)
  L-kynurenine + H2O = anthranilate + L-alanine + H(+) [RHEA:16813]
  3-hydroxy-L-kynurenine + H2O = 3-hydroxyanthranilate + L-alanine + H(+) [RHEA:25143]

Pathway: L-kynurenine degradation (amino-acid degradation) in Pseudomonas saponiphila.
